Organism: Medicago truncatula
Source: MapMan bin assignment (PLAZA 5.0)

Genes assigned to this bin (1):
- Medtr5g088780

MapMan bin: Lipid metabolism > glycerolipid biosynthesis > phosphatidylethanolamine > mitochondrial phosphatidylserine decarboxylation pathway > membrane juxtaposition-dependent route > MICOS complex > component DGS1
Identifier: 5.2.4.3.2.1.3
Parent bin: Lipid metabolism > glycerolipid biosynthesis > phosphatidylethanolamine > mitochondrial phosphatidylserine decarboxylation pathway > membrane juxtaposition-dependent route > MICOS complex
